Dimethylallyl diphosphate biosynthesis in Chlamydia poikilotherma

Class: Isoprenoid biosynthesis. Proteins placed by automatic annotation (unreviewed entries).

Sub-pathway: dimethylallyl diphosphate from (2E)-4-hydroxy-3-methylbutenyl diphosphate
Step 1 of 1: 4-hydroxy-3-methylbut-2-enyl diphosphate reductase (EC 1.17.7.4). Genes: ispH (C834K_0766, A0A3B0PSQ1)
  dimethylallyl diphosphate + 2 oxidized [2Fe-2S]-[ferredoxin] + H2O = (2E)-4-hydroxy-3-methylbut-2-enyl diphosphate + 2 reduced [2Fe-2S]-[ferredoxin] + 2 H(+) [RHEA:24825]
  isopentenyl diphosphate + 2 oxidized [2Fe-2S]-[ferredoxin] + H2O = (2E)-4-hydroxy-3-methylbut-2-enyl diphosphate + 2 reduced [2Fe-2S]-[ferredoxin] + 2 H(+) [RHEA:24488]
